Glycolysis in Brachybacterium phenoliresistens

Class: Carbohydrate degradation. Proteins placed by automatic annotation (unreviewed entries).

Sub-pathway: D-glyceraldehyde 3-phosphate and glycerone phosphate from D-glucose
Step 2 of 4: glucose-6-phosphate isomerase (EC 5.3.1.9). Genes: pgi (BF93_02390, Z9JQN2)
  alpha-D-glucose 6-phosphate = beta-D-fructose 6-phosphate [RHEA:11816]
Step 3 of 4: diphosphate--fructose-6-phosphate 1-phosphotransferase (EC 2.7.1.90). Genes: pfp (BF93_10030, Z9JMT9)
  beta-D-fructose 6-phosphate + diphosphate = beta-D-fructose 1,6-bisphosphate + phosphate + H(+) [RHEA:13613]
Step 4 of 4: fructose-bisphosphate aldolase (EC 4.1.2.13). Genes: BF93_04435 (Z9JPB0)
  beta-D-fructose 1,6-bisphosphate = D-glyceraldehyde 3-phosphate + dihydroxyacetone phosphate [RHEA:14729]

Sub-pathway: D-glyceraldehyde 3-phosphate from glycerone phosphate
Step 1 of 1: triose-phosphate isomerase (EC 5.3.1.1). Genes: BF93_15600 (Z9JTU7), tpiA (BF93_07205, Z9JYA7)
  D-glyceraldehyde 3-phosphate = dihydroxyacetone phosphate [RHEA:18585]

Sub-pathway: pyruvate from D-glyceraldehyde 3-phosphate
Step 2 of 5: phosphoglycerate kinase (EC 2.7.2.3). Genes: pgk (BF93_07210, Z9JYD0)
  (2R)-3-phosphoglycerate + ATP = (2R)-3-phospho-glyceroyl phosphate + ADP [RHEA:14801]
Step 3 of 5: phosphoglycerate mutase (2,3-diphosphoglycerate-dependent) (EC 5.4.2.11); phosphoglycerate mutase (2,3-diphosphoglycerate-independent) (EC 5.4.2.12). Genes: gpmA (BF93_13895, Z9JV74)
  (2R)-2-phosphoglycerate = (2R)-3-phosphoglycerate [RHEA:15901]
Step 4 of 5: phosphopyruvate hydratase (EC 4.2.1.11). Genes: eno (BF93_02520, Z9JRZ5)
  (2R)-2-phosphoglycerate = phosphoenolpyruvate + H2O [RHEA:10164]
Step 5 of 5: pyruvate kinase (EC 2.7.1.40). Genes: BF93_07350 (Z9JXT6)
  pyruvate + ATP = phosphoenolpyruvate + ADP + H(+) [RHEA:18157]
